Molybdopterin biosynthesis in Pandion haliaetus

Class: Cofactor biosynthesis. Proteins placed by automatic annotation (unreviewed entries).

Other members. Genes: Mocs1_0 (PANHAL_R07459, A0A7L2WHH8), Mocs2_1 (PANHAL_R14101, A0A7L2X350)
